Organism: Oryza glaberrima
Source: OglaberrimaCyc enzyme list, placed on PMN pathways by enzyme name (computationally predicted pathway/genome database)

Steps:
1. steviol + UDP-α-D-glucose => 19-O-β-glucopyranosyl-steviol + UDP + H+ (EC 2.4.1)
   no enzyme is linked to this step in the database
2. steviol + UDP-α-D-glucose => steviolmonoside + UDP + H+ (EC 2.4.1)
   enzyme: steviol UDP glucosyltransferase, encoded by ORGLA12G0117200, ORGLA01G0282800
3. steviolmonoside + UDP-α-D-glucose => steviolbioside + UDP + H+ (EC 2.4.1)
   no enzyme is linked to this step in the database
4. steviolbioside + UDP-α-D-glucose => rebaudioside B + UDP + H+ (EC 2.4.1)
   no enzyme is linked to this step in the database
5. rebaudioside B + UDP-α-D-glucose => rebaudioside A + UDP + H+ (EC 2.4.1)
   no enzyme is linked to this step in the database
6. steviolmonoside + UDP-α-D-glucose => rubusoside + UDP + H+ (EC 2.4.1)
   no enzyme is linked to this step in the database
   follows step 2
7. 19-O-β-glucopyranosyl-steviol + UDP-α-D-glucose => rubusoside + UDP + H+ (EC 2.4.1)
   no enzyme is linked to this step in the database
   follows step 1
8. rubusoside + UDP-α-D-glucose => stevioside + UDP + H+ (EC 2.4.1)
   no enzyme is linked to this step in the database
   follows step 6
9. steviolbioside + UDP-α-D-glucose => stevioside + UDP + H+ (EC 2.4.1)
   no enzyme is linked to this step in the database
   follows step 3
10. stevioside + UDP-α-D-glucose => rebaudioside A + UDP + H+ (EC 2.4.1)
   no enzyme is linked to this step in the database
   follows step 8

Genes (2): ORGLA12G0117200, ORGLA01G0282800

This is the pathway steviol glucoside biosynthesis (rebaudioside A biosynthesis)

Identifier: PWY-7071
Pathway class: Diterpenoid Biosynthesis
Evidence in the reference record: computational

Summary (from the reference record of this pathway):
Steviol glucosides are the sweet principles found in Stevia rebaundiana and are worldwide increasingly used as natural, low-calorie sweeteners that substitute for sucrose to counteract growing incidence of obesity and diabetes. Stevioside has been reported to be 300 times sweeter than sucrose [PMID 18556105]. The main steviol glucosides stevioside and rebaudioside A are also thermostable making them suitable for use in cooked foods. Because of the extensive use of steviol glucosides in human health and food these compounds have been thoroughly investigated and found to be neither genotoxic [PMID 19427890] [PMID 18556105] nor carcinogen or toxic in reproduction processes and have been approved for diabetes patients [PMID 22492420] [PMID 18555575] [PMID 14561506]. Steviol glucosides have also been reported to be effective in various in vitro anticancer tests acting as chemopreventive agents for chemical carcinogenesis [PMID 19131254] and offer therapeutic benefits through anti-inflammatory and immunomodulatory actions [PMID 19000919]. The steviol glucosides have been found to be efficient scavengers of reactive oxygen species (ROS) indicating their involvement in the antioxidant defense strategy of plants to thwart oxidative stress [PMID 21043580]. All the glucosidic derivatives of steviol (see steviol biosynthesis) shown in the steviol glucoside biosynthesis (rebaudioside A biosynthesis) have been detected in varying amounts in Stevia rebaundiana [PMID 21417451] [PMID 20102764]. Three out of four UDP glucosyltransferases involved in the steviol glucoside biosynthesis have been isolated from EST collections and shown to regio-selectively glucosylate multiple steps in the pathway [PMID 15610349] [PMID 16667943] [PMID 7646064]. The recombinant UTG85C2 glucosylated the C-13 hydroxyl group catalyzing the conversion of steviol to steviolmonoside [PMID 15610349] and was also capable to act in tandem with an endogenous Arabidopsis enzyme to glucosylate 19-O-β-glucopyranosyl-steviol forming rubusoside [PMID 16786291]. UTG74G1 acted on the C-19-hydroxyl of the C-4 carboxyl group catalyzing the formation of the corresponding glucosyl esters. UTG74G1 exhibited multiple glucosylation activities towards steviol forming 19-O-β-glucopyranosyl-steviol, steviolmonoside resulting in rubusoside synthesis and the glucosylation of steviolbioside producing stevioside [PMID 15610349]. The last characterized UTG, i.e. UTG76G1 was shown to transfer glucose to the C-2' and C-3' of the 13-O-glucose and catalyzed the glucosylation of steviolbioside forming rebaudioside B, and stevioside resulting in the production of rebaudioside A. The remaining fourth, and so far unidentified UGT is thought to be involved in the glucosylation of steviolmonoside producing steviolbioside and rubusoside glucosylation which would form stevioside [PMID 15610349]. The main route from steviol towards rebaudioside A based on the existing biochemical data has been proposed to be steviol to steviolmonoside, steviolbioside, stevioside and finally rebaudioside A. Steviobioside seems to be an common intermediate of two routes leading to rebaudioside A, one via stevioside and the other having rebaudioside B as intermediate [PMID 15610349]. Based on the correlation of transcripts and steviol glucoside accumulation the entry reaction catalyzed by UTG85C2 has been proposed to be the rate-limiting step of the pathway [PMID 21477883].
